Purine metabolism - Lentibacillus amyloliquefaciens
KEGG pathway lao00230
Organism: Lentibacillus amyloliquefaciens (Prokaryotes > Bacteria > Bacilli > Lentibacillus)
Genes are placed on KEGG's reference pathway by orthology. The organism may not use every step.
Class: Metabolism > Nucleotide metabolism

[De novo purine biosynthesis, PRPP + glutamine => IMP (module M00048, complete in this genome)]
1) 5-Phospho-alpha-D-ribose 1-diphosphate + L-Glutamine => 5-Phosphoribosylamine. 5-Phosphoribosylamine + Diphosphate + L-Glutamate <=> L-Glutamine + 5-Phospho-alpha-D-ribose 1-diphosphate + H2O (R01072, EC 2.4.2.14). Catalysed by amidophosphoribosyltransferase: AOX59_10875.
2) 5-Phosphoribosylamine => 5'-Phosphoribosylglycinamide. ATP + 5-Phosphoribosylamine + Glycine <=> ADP + Orthophosphate + 5'-Phosphoribosylglycinamide (R04144, EC 6.3.4.13). Catalysed by phosphoribosylamine---glycine ligase: AOX59_10855.
3) 5'-Phosphoribosylglycinamide => 5'-Phosphoribosyl-N-formylglycinamide. 10-Formyltetrahydrofolate + 5'-Phosphoribosylglycinamide <=> Tetrahydrofolate + 5'-Phosphoribosyl-N-formylglycinamide (R04325, EC 2.1.2.2). Catalysed by phosphoribosylglycinamide formyltransferase 1: AOX59_10865.
4) 5'-Phosphoribosyl-N-formylglycinamide => 2-(Formamido)-N1-(5'-phosphoribosyl)acetamidine. ATP + 5'-Phosphoribosyl-N-formylglycinamide + L-Glutamine + H2O <=> ADP + Orthophosphate + 2-(Formamido)-N1-(5'-phosphoribosyl)acetamidine + L-Glutamate (R04463, EC 6.3.5.3). Catalysed by phosphoribosylformylglycinamidine synthase subunit PurS: AOX59_10890; phosphoribosylformylglycinamidine synthase subunit PurQ / glutaminase: AOX59_10885; phosphoribosylformylglycinamidine synthase subunit PurL: AOX59_10880.
5) 2-(Formamido)-N1-(5'-phosphoribosyl)acetamidine => Aminoimidazole ribotide. ATP + 2-(Formamido)-N1-(5'-phosphoribosyl)acetamidine <=> ADP + Orthophosphate + Aminoimidazole ribotide (R04208, EC 6.3.3.1). Catalysed by phosphoribosylformylglycinamidine cyclo-ligase: AOX59_10870.
6) Aminoimidazole ribotide => 5-Carboxyamino-1-(5-phospho-D-ribosyl)imidazole. ATP + Aminoimidazole ribotide + HCO3- <=> ADP + Orthophosphate + 5-Carboxyamino-1-(5-phospho-D-ribosyl)imidazole (R07404, EC 6.3.4.18). Catalysed by 5-(carboxyamino)imidazole ribonucleotide synthase: AOX59_10905.
7) 5-Carboxyamino-1-(5-phospho-D-ribosyl)imidazole <=> 1-(5-Phospho-D-ribosyl)-5-amino-4-imidazolecarboxylate (R07405, EC 5.4.99.18). Catalysed by 5-(carboxyamino)imidazole ribonucleotide mutase: AOX59_10910.
8) 1-(5-Phospho-D-ribosyl)-5-amino-4-imidazolecarboxylate <=> 1-(5'-Phosphoribosyl)-5-amino-4-(N-succinocarboxamide)-imidazole. ATP + 1-(5-Phospho-D-ribosyl)-5-amino-4-imidazolecarboxylate + L-Aspartate <=> ADP + Orthophosphate + 1-(5'-Phosphoribosyl)-5-amino-4-(N-succinocarboxamide)-imidazole (R04591, EC 6.3.2.6). Catalysed by phosphoribosylaminoimidazole-succinocarboxamide synthase: AOX59_10895.
9) 1-(5'-Phosphoribosyl)-5-amino-4-(N-succinocarboxamide)-imidazole <=> 1-(5'-Phosphoribosyl)-5-amino-4-imidazolecarboxamide. 1-(5'-Phosphoribosyl)-5-amino-4-(N-succinocarboxamide)-imidazole <=> Fumarate + 1-(5'-Phosphoribosyl)-5-amino-4-imidazolecarboxamide (R04559, EC 4.3.2.2). Catalysed by adenylosuccinate lyase: AOX59_10900.
10) 1-(5'-Phosphoribosyl)-5-amino-4-imidazolecarboxamide => 1-(5'-Phosphoribosyl)-5-formamido-4-imidazolecarboxamide. 10-Formyltetrahydrofolate + 1-(5'-Phosphoribosyl)-5-amino-4-imidazolecarboxamide <=> Tetrahydrofolate + 1-(5'-Phosphoribosyl)-5-formamido-4-imidazolecarboxamide (R04560, EC 2.1.2.3). Catalysed by phosphoribosylaminoimidazolecarboxamide formyltransferase / IMP cyclohydrolase: purH (AOX59_10860).
11) 1-(5'-Phosphoribosyl)-5-formamido-4-imidazolecarboxamide <=> IMP. IMP + H2O <=> 1-(5'-Phosphoribosyl)-5-formamido-4-imidazolecarboxamide (R01127, EC 3.5.4.10). Catalysed by phosphoribosylaminoimidazolecarboxamide formyltransferase / IMP cyclohydrolase: purH.

[Guanine ribonucleotide biosynthesis, IMP => GDP,GTP (module M00050, complete in this genome)]
1) IMP => Xanthosine 5'-phosphate. IMP + NAD+ + H2O <=> Xanthosine 5'-phosphate + NADH + H+ (R01130, EC 1.1.1.205). Catalysed by IMP dehydrogenase: AOX59_13680.
2) Xanthosine 5'-phosphate => GMP. ATP + Xanthosine 5'-phosphate + Ammonia <=> AMP + Diphosphate + GMP (R01230, EC 6.3.5.2). Catalysed by GMP synthase (glutamine-hydrolysing): AOX59_11000. Alternatively: ATP + Xanthosine 5'-phosphate + L-Glutamine + H2O <=> AMP + Diphosphate + GMP + L-Glutamate (R01231, EC 6.3.5.2). Catalysed by GMP synthase (glutamine-hydrolysing): AOX59_11000.
3) GMP <=> GDP. ATP + GMP <=> ADP + GDP (R00332, EC 2.7.4.8). Catalysed by guanylate kinase: AOX59_01650.
4) GDP <=> GTP. ATP + GDP <=> ADP + GTP (R00330, EC 2.7.4.6). Catalysed by nucleoside-diphosphate kinase: AOX59_04660.

[Adenine ribonucleotide biosynthesis, IMP => ADP,ATP (module M00049, complete in this genome)]
1) IMP => N6-(1,2-Dicarboxyethyl)-AMP. GTP + IMP + L-Aspartate <=> GDP + Orthophosphate + N6-(1,2-Dicarboxyethyl)-AMP (R01135, EC 6.3.4.4). Catalysed by adenylosuccinate synthase: AOX59_13875.
2) N6-(1,2-Dicarboxyethyl)-AMP => AMP. N6-(1,2-Dicarboxyethyl)-AMP <=> Fumarate + AMP (R01083, EC 4.3.2.2). Catalysed by adenylosuccinate lyase: AOX59_10900.
3) AMP <=> ADP. ATP + AMP <=> 2 ADP (R00127, EC 2.7.4.3). Catalysed by adenylate kinase: AOX59_12745.
4) ADP <=> ATP. ATP + NDP <=> ADP + Nucleoside triphosphate (R00331, EC 2.7.4.6). Catalysed by nucleoside-diphosphate kinase: AOX59_04660.

[Deoxyribonucleotide biosynthesis, ADP/GDP/CDP/UDP => dATP/dGTP/dCTP/dUTP (module M00053, complete in this genome)]
1) ADP => dADP. dADP + Thioredoxin disulfide + H2O <=> Thioredoxin + ADP (R02017, EC 1.17.4.1). Catalysed by ribonucleoside-diphosphate reductase alpha chain: AOX59_14570; ribonucleoside-diphosphate reductase beta chain: AOX59_14580.
2) dADP <=> dATP. ATP + dADP <=> ADP + dATP (R01137, EC 2.7.4.6). Catalysed by nucleoside-diphosphate kinase: AOX59_04660.
3) New starting compound: GDP => dGDP. dGDP + Thioredoxin disulfide + H2O <=> GDP + Thioredoxin (R02019, EC 1.17.4.1). Catalysed by ribonucleoside-diphosphate reductase alpha chain: AOX59_14570; ribonucleoside-diphosphate reductase beta chain: AOX59_14580.
4) dGDP <=> dGTP. ATP + dGDP <=> ADP + dGTP (R01857, EC 2.7.4.6). Catalysed by nucleoside-diphosphate kinase: AOX59_04660.
5) New starting compound: CDP => dCDP. dCDP + Thioredoxin disulfide + H2O <=> Thioredoxin + CDP (R02024, EC 1.17.4.1). Catalysed by ribonucleoside-diphosphate reductase alpha chain: AOX59_14570; ribonucleoside-diphosphate reductase beta chain: AOX59_14580.
6) dCDP => dCTP. ATP + dCDP <=> ADP + dCTP (R02326, EC 2.7.4.6). Catalysed by nucleoside-diphosphate kinase: AOX59_04660.
7) New starting compound: UDP => dUDP. dUDP + Thioredoxin disulfide + H2O <=> Thioredoxin + UDP (R02018, EC 1.17.4.1). Catalysed by ribonucleoside-diphosphate reductase alpha chain: AOX59_14570; ribonucleoside-diphosphate reductase beta chain: AOX59_14580.
8) dUDP => dUTP. ATP + dUDP <=> ADP + dUTP (R02331, EC 2.7.4.6). Catalysed by nucleoside-diphosphate kinase: AOX59_04660.

[Adenine ribonucleotide degradation, AMP => Urate (module M00958, partly present)]
1) AMP => IMP. Reaction R00181. No gene is listed for this step.
2) IMP => Inosine. IMP + H2O <=> Inosine + Orthophosphate (R01126, EC 3.1.3.5). Catalysed by 5'-nucleotidase: AOX59_00320.
3) From the substrate of step 1: AMP => Adenosine. AMP + H2O <=> Adenosine + Orthophosphate (R00183, EC 3.1.3.5). Catalysed by 5'-nucleotidase: AOX59_00320.
4) Adenosine => Inosine. Adenosine + H2O <=> Inosine + Ammonia (R01560, EC 3.5.4.4). Catalysed by purine-nucleoside/S-methyl-5'-thioadenosine phosphorylase / adenosine deaminase: AOX59_01530.
5) Inosine <=> Hypoxanthine. Inosine + Orthophosphate <=> Hypoxanthine + alpha-D-Ribose 1-phosphate (R01863, EC 2.4.2.1). Catalysed by purine-nucleoside phosphorylase: AOX59_04930; purine-nucleoside phosphorylase: AOX59_00565; purine-nucleoside/S-methyl-5'-thioadenosine phosphorylase / adenosine deaminase: AOX59_01530.
6) Hypoxanthine => Xanthine. Reaction R01768 or R01769. No gene is listed for this step.
7) Xanthine => Urate. Reaction R02103 or R02107. No gene is listed for this step.

[Guanine ribonucleotide degradation, GMP => Urate (module M00959, partly present)]
1) GMP => Guanosine. GMP + H2O <=> Guanosine + Orthophosphate (R01227, EC 3.1.3.5). Catalysed by 5'-nucleotidase: AOX59_00320.
2) Guanosine <=> Guanine. Guanosine + Orthophosphate <=> Guanine + alpha-D-Ribose 1-phosphate (R02147, EC 2.4.2.1). Catalysed by purine-nucleoside phosphorylase: AOX59_04930; purine-nucleoside phosphorylase: AOX59_00565; purine-nucleoside/S-methyl-5'-thioadenosine phosphorylase / adenosine deaminase: AOX59_01530.
3) Guanine => Xanthine. Guanine + H2O <=> Xanthine + Ammonia (R01676, EC 3.5.4.3). Catalysed by guanine deaminase: AOX59_11880.
4) Xanthine => Urate. Reaction R02103 or R02107. No gene is listed for this step.

[Further reactions]
(S)-Allantoin <=> Allantoate. (S)-Allantoin + H2O <=> Allantoate (R02425, EC 3.5.2.5). Catalysed by allantoinase: AOX59_07630, AOX59_07635, AOX59_03445.
D-Ribose 5-phosphate => 5-Phospho-alpha-D-ribose 1-diphosphate. ATP + D-Ribose 5-phosphate <=> AMP + 5-Phospho-alpha-D-ribose 1-diphosphate (R01049, EC 2.7.6.1). Catalysed by ribose-phosphate pyrophosphokinase: AOX59_13220.
1-(5'-Phosphoribosyl)-5-amino-4-imidazolecarboxamide <=> 5-Amino-4-imidazolecarboxyamide. 1-(5'-Phosphoribosyl)-5-amino-4-imidazolecarboxamide + Diphosphate <=> 5-Amino-4-imidazolecarboxyamide + 5-Phospho-alpha-D-ribose 1-diphosphate (R04378, EC 2.4.2.7). Catalysed by adenine phosphoribosyltransferase: AOX59_05905, AOX59_14035.
Adenine => Hypoxanthine. Adenine + H2O <=> Hypoxanthine + Ammonia (R01244, EC 3.5.4.2). Catalysed by adenine deaminase: AOX59_10840.
Hypoxanthine => IMP. IMP + Diphosphate <=> Hypoxanthine + 5-Phospho-alpha-D-ribose 1-diphosphate (R01132, EC 2.4.2.8). Catalysed by hypoxanthine phosphoribosyltransferase: AOX59_13130.
Adenine <=> Deoxyadenosine. Deoxyadenosine + Orthophosphate <=> Adenine + 2-Deoxy-D-ribose 1-phosphate (R02557, EC 2.4.2.1). Catalysed by purine-nucleoside phosphorylase: AOX59_04930; purine-nucleoside phosphorylase: AOX59_00565.
Deoxyadenosine => dAMP. ATP + Deoxyadenosine <=> ADP + dAMP (R02089, EC 2.7.1.76). Catalysed by deoxyadenosine/deoxycytidine kinase: AOX59_13630.
dAMP <=> dADP. ATP + dAMP <=> ADP + dADP (R01547, EC 2.7.4.3). Catalysed by adenylate kinase: AOX59_12745.
dAMP <=> Deoxyadenosine. dAMP + H2O <=> Deoxyadenosine + Orthophosphate (R02088, EC 3.1.3.5). Catalysed by 5'-nucleotidase: AOX59_00320.
Deoxyinosine <=> Hypoxanthine. Deoxyinosine + Orthophosphate <=> Hypoxanthine + 2-Deoxy-D-ribose 1-phosphate (R02748, EC 2.4.2.1). Catalysed by purine-nucleoside phosphorylase: AOX59_04930; purine-nucleoside phosphorylase: AOX59_00565.
AMP <=> Adenine. AMP + Diphosphate <=> Adenine + 5-Phospho-alpha-D-ribose 1-diphosphate (R00190, EC 2.4.2.7). Catalysed by adenine phosphoribosyltransferase: AOX59_05905, AOX59_14035.
Inosine => Hypoxanthine. Inosine + H2O <=> Hypoxanthine + D-Ribose (R01770, EC 3.2.2.1). Catalysed by purine nucleosidase: AOX59_18630.
Adenosine => Adenine. Adenosine + H2O <=> Adenine + D-Ribose (R01245, EC 3.2.2.1). Catalysed by purine nucleosidase: AOX59_18630.
Adenosine <=> Adenine. Adenosine + Orthophosphate <=> Adenine + alpha-D-Ribose 1-phosphate (R01561, EC 2.4.2.1). Catalysed by purine-nucleoside phosphorylase: AOX59_04930; purine-nucleoside phosphorylase: AOX59_00565; purine-nucleoside/S-methyl-5'-thioadenosine phosphorylase / adenosine deaminase: AOX59_01530.
Xanthine => Xanthosine 5'-phosphate. Xanthosine 5'-phosphate + Diphosphate <=> Xanthine + 5-Phospho-alpha-D-ribose 1-diphosphate (R02142, EC 2.4.2.22, 2.4.2.8). Catalysed by hypoxanthine phosphoribosyltransferase: AOX59_13130; xanthine phosphoribosyltransferase: AOX59_07445.
Xanthosine 5'-phosphate => Xanthosine. Xanthosine 5'-phosphate + H2O <=> Xanthosine + Orthophosphate (R02719, EC 3.1.3.5). Catalysed by 5'-nucleotidase: AOX59_00320.
Xanthosine => Xanthine. Xanthosine + H2O <=> Xanthine + D-Ribose (R02143, EC 3.2.2.1). Catalysed by purine nucleosidase: AOX59_18630.
Xanthosine <=> Xanthine. Xanthosine + Orthophosphate <=> Xanthine + alpha-D-Ribose 1-phosphate (R02297, EC 2.4.2.1). Catalysed by purine-nucleoside phosphorylase: AOX59_04930; purine-nucleoside phosphorylase: AOX59_00565.
Allantoate => (S)-Ureidoglycine. Allantoate + H2O <=> (S)-Ureidoglycine + Ammonia + CO2 (R02423, EC 3.5.3.9). Catalysed by allantoate deiminase: AOX59_00860, AOX59_07680, AOX59_03435.
(S)-Ureidoglycine => (S)-Ureidoglycolate. (S)-Ureidoglycine + H2O <=> (S)-Ureidoglycolate + Ammonia (R05554, EC 3.5.3.26). Catalysed by (S)-ureidoglycine aminohydrolase: AOX59_07655.
(S)-Ureidoglycolate => Oxalureate. (S)-Ureidoglycolate + NAD+ <=> Oxalureate + NADH + H+ (R02935, EC 1.1.1.350). Catalysed by ureidoglycolate dehydrogenase (NAD+): AOX59_07645, AOX59_07650.
Carbamoyl phosphate => HCO3- + Ammonia. ATP + Ammonia + HCO3- <=> ADP + Carbamoyl phosphate + H2O (R00150, EC 2.7.2.2). Catalysed by carbamate kinase: AOX59_07665.
(S)-Ureidoglycolate => Oxalureate. (S)-Ureidoglycolate + NADP+ <=> Oxalureate + NADPH + H+ (R02936, EC 1.1.1.154). Catalysed by ureidoglycolate dehydrogenase (NAD+): AOX59_07645, AOX59_07650.
(S)-Ureidoglycine => Glycine + Oxalureate. (S)-Ureidoglycine + Glyoxylate <=> Glycine + Oxalureate (R10908, EC 2.6.1.112). Catalysed by (S)-ureidoglycine---glyoxylate transaminase: AOX59_07610.
GMP => IMP. IMP + Ammonia + NADP+ <=> GMP + NADPH + H+ (R01134, EC 1.7.1.7). Catalysed by GMP reductase: AOX59_07450.
Guanosine => Guanine. Guanosine + H2O <=> Guanine + D-Ribose (R01677, EC 3.2.2.1). Catalysed by purine nucleosidase: AOX59_18630.
Guanine => GMP. GMP + Diphosphate <=> Guanine + 5-Phospho-alpha-D-ribose 1-diphosphate (R01229, EC 2.4.2.22, 2.4.2.8). Catalysed by hypoxanthine phosphoribosyltransferase: AOX59_13130; xanthine phosphoribosyltransferase: AOX59_07445.
dGTP => dGMP. dGTP + H2O <=> dGMP + Diphosphate (R01855, EC 3.6.1.-). Catalysed by XTP/dITP diphosphohydrolase: AOX59_06185.
dGMP <=> Deoxyguanosine. dGMP + H2O <=> Deoxyguanosine + Orthophosphate (R01968, EC 3.1.3.5). Catalysed by 5'-nucleotidase: AOX59_00320.
Deoxyguanosine <=> dGMP. ATP + Deoxyguanosine <=> ADP + dGMP (R01967, EC 2.7.1.113). Catalysed by deoxyguanosine kinase: AOX59_13625.
dGMP <=> dGDP. ATP + dGMP <=> ADP + dGDP (R02090, EC 2.7.4.8). Catalysed by guanylate kinase: AOX59_01650.
N6-Succino-2-amino-2'-deoxyadenylate => dZMP. N6-Succino-2-amino-2'-deoxyadenylate <=> dZMP + Fumarate (R12851, EC 4.3.2.2). Catalysed by adenylosuccinate lyase: AOX59_10900.
dZMP => dZDP. dZMP + ATP <=> dZDP + ADP (R12852, EC 2.7.4.8). Catalysed by guanylate kinase: AOX59_01650.
dZDP => dZTP. dZDP + ATP <=> dZTP + ADP (R12853, EC 2.7.4.6). Catalysed by nucleoside-diphosphate kinase: AOX59_04660.
Deoxyguanosine <=> Guanine. Deoxyguanosine + Orthophosphate <=> Guanine + 2-Deoxy-D-ribose 1-phosphate (R01969, EC 2.4.2.1). Catalysed by purine-nucleoside phosphorylase: AOX59_04930; purine-nucleoside phosphorylase: AOX59_00565.
GTP => Guanosine 3'-diphosphate 5'-triphosphate. ATP + GTP <=> AMP + Guanosine 3'-diphosphate 5'-triphosphate (R00429, EC 2.7.6.5). Catalysed by GTP diphosphokinase / guanosine-3',5'-bis(diphosphate) 3'-diphosphatase: AOX59_05900; GTP pyrophosphokinase: AOX59_08405.
Guanosine 3',5'-bis(diphosphate) <=> GDP. Guanosine 3',5'-bis(diphosphate) + H2O <=> GDP + Diphosphate (R00336, EC 3.1.7.2). Catalysed by GTP diphosphokinase / guanosine-3',5'-bis(diphosphate) 3'-diphosphatase: AOX59_05900; guanosine-3',5'-bis(diphosphate) 3'-pyrophosphohydrolase: AOX59_11825.
ITP => IDP. ITP + H2O <=> IDP + Orthophosphate (R00719, EC 3.6.1.73). Catalysed by inosine/xanthosine triphosphatase: yjjX (AOX59_07200).
IDP <=> ITP. ATP + IDP <=> ADP + ITP (R00722, EC 2.7.4.6). Catalysed by nucleoside-diphosphate kinase: AOX59_04660.
ITP => IMP. ITP + H2O <=> IMP + Diphosphate (R00720, EC 3.6.1.66). Catalysed by XTP/dITP diphosphohydrolase: AOX59_06185.
ADP-ribose => D-Ribose 5-phosphate. ADP-ribose + H2O <=> AMP + D-Ribose 5-phosphate (R01054, EC 3.6.1.13, 3.6.1.-). Catalysed by ADP-ribose diphosphatase: AOX59_04965.
alpha-D-Ribose 1-phosphate <=> D-Ribose 5-phosphate (R01057, EC 5.4.2.2, 5.4.2.7). Catalysed by phosphoglucomutase: AOX59_15400; phosphopentomutase: AOX59_04935, AOX59_03970.
XTP => Xanthosine 5'-phosphate. XTP + H2O <=> Xanthosine 5'-phosphate + Diphosphate (R02720, EC 3.6.1.66). Catalysed by XTP/dITP diphosphohydrolase: AOX59_06185.
dIDP <=> dITP. ATP + dIDP <=> ADP + dITP (R03530, EC 2.7.4.6). Catalysed by nucleoside-diphosphate kinase: AOX59_04660.
dITP => 2'-Deoxyinosine 5'-phosphate. dITP + H2O <=> 2'-Deoxyinosine 5'-phosphate + Diphosphate (R03531, EC 3.6.1.66). Catalysed by XTP/dITP diphosphohydrolase: AOX59_06185.
2',3'-Cyclic AMP => 3'-AMP. 2',3'-Cyclic AMP + H2O <=> 3'-AMP (R03537, EC 3.1.4.16). Catalysed by 2',3'-cyclic-nucleotide 2'-phosphodiesterase: AOX59_02695.
2',3'-Cyclic GMP => Guanosine 3'-phosphate. 2',3'-Cyclic GMP + H2O <=> Guanosine 3'-phosphate (R05135, EC 3.1.4.16). Catalysed by 2',3'-cyclic-nucleotide 2'-phosphodiesterase: AOX59_02695.
Sulfate => Adenylyl sulfate. ATP + Sulfate <=> Diphosphate + Adenylyl sulfate (R00529, EC 2.7.7.4). Catalysed by sulfate adenylyltransferase: sat (AOX59_16920).
Adenylyl sulfate => 3'-Phosphoadenylyl sulfate. ATP + Adenylyl sulfate <=> ADP + 3'-Phosphoadenylyl sulfate (R00509, EC 2.7.1.25). Catalysed by adenylylsulfate kinase: AOX59_16930.

[Modules complete in this genome]
De novo purine biosynthesis, PRPP + glutamine => IMP (M00048)
Adenine ribonucleotide biosynthesis, IMP => ADP,ATP (M00049)
Guanine ribonucleotide biosynthesis, IMP => GDP,GTP (M00050)
Deoxyribonucleotide biosynthesis, ADP/GDP/CDP/UDP => dATP/dGTP/dCTP/dUTP (M00053)
PRPP biosynthesis, ribose-5P => PRPP (M00005)
